Subunit: PAXBP1
Organism: Homo sapiens

Predicted complexes listed under this subunit:
1. RSRC1, PAXBP1 [hu.MAP]